Organism: Triticum aestivum
Source: MapMan bin assignment (PLAZA 5.0)

Genes assigned to this bin (17):
- atpH (ATP synthase CF0 C subunit)
- TraesCS1B03G0683300
- TraesCS1B03G1089900
- TraesCS1D03G0158200
- TraesCS4A03G0385100
- TraesCS4D03G0073000
- TraesCS5D03G0014400
- TraesCS5D03G0514600
- TraesCS5D03G0929000
- TraesCS5D03G1015800
- TraesCS6B03G0753500
- TraesCS6D03G0044600
- TraesCS7A03G0887500
- TraesCS7B03G0906900
- TraesCS7B03G1066400
- TraesCSU03G0231800
- TraesCSU03G0538300

MapMan bin: Photosynthesis > photophosphorylation > ATP synthase complex > membrane CF0 subcomplex > subunit c
Identifier: 1.1.9.1.4
Parent bin: Photosynthesis > photophosphorylation > ATP synthase complex > membrane CF0 subcomplex
